MapMan bin: Multi-process regulation > phosphatidylinositol and inositol phosphate system > biosynthesis > inositol phosphate kinase activities > bifunctional inositol pyrophosphate kinase and phosphatase (VIP)
Species: Cucumis sativus
Database: MapMan bin assignment (MapMan store resource 536)
Identifier: 27.6.1.5.5
Parent bin: Multi-process regulation > phosphatidylinositol and inositol phosphate system > biosynthesis > inositol phosphate kinase activities

Genes assigned to this bin (2):
- csav3_5g037840
- csav3_5g037850
